L-leucine biosynthesis in Aliiroseovarius sediminilitoris

Class: Amino-acid biosynthesis. Proteins placed by automatic annotation (unreviewed entries).

Sub-pathway: L-leucine from 3-methyl-2-oxobutanoate
Step 1 of 4: 2-isopropylmalate synthase (EC 2.3.3.13). Genes: leuA (SAMN05444851_2766, A0A1I0QPQ2)
  3-methyl-2-oxobutanoate + acetyl-CoA + H2O = (2S)-2-isopropylmalate + CoA + H(+) [RHEA:21524]
Step 2 of 4: 3-isopropylmalate dehydratase (EC 4.2.1.33). Genes: leuD (SAMN05444851_2860, A0A1I0QS68), leuC (SAMN05444851_2858, A0A1I0QSJ9)
  (2R,3S)-3-isopropylmalate = (2S)-2-isopropylmalate [RHEA:32287]
Step 3 of 4: 3-isopropylmalate dehydrogenase (EC 1.1.1.85). Genes: leuB (SAMN05444851_2863, A0A1I0QRR2)
  (2R,3S)-3-isopropylmalate + NAD(+) = 4-methyl-2-oxopentanoate + CO2 + NADH [RHEA:32271]
Step 4 of 4: branched-chain-amino-acid transaminase (EC 2.6.1.42). Genes: ilvE (SAMN05444851_0429, A0A1I0MYX9)
  L-leucine + 2-oxoglutarate = 4-methyl-2-oxopentanoate + L-glutamate [RHEA:18321]
  L-isoleucine + 2-oxoglutarate = (S)-3-methyl-2-oxopentanoate + L-glutamate [RHEA:24801]
  L-valine + 2-oxoglutarate = 3-methyl-2-oxobutanoate + L-glutamate [RHEA:24813]
